7,8-dihydroneopterin triphosphate biosynthesis in Anaerobacterium chartisolvens

Class: Cofactor biosynthesis. Proteins placed by automatic annotation (unreviewed entries).

Sub-pathway: 7,8-dihydroneopterin triphosphate from GTP
Step 1 of 1: GTP cyclohydrolase I (EC 3.5.4.16). Genes: folE (DFR58_11435, A0A369B071)
  GTP + H2O = 7,8-dihydroneopterin 3'-triphosphate + formate + H(+) [RHEA:17473]
